Peptidyl-diphthamide biosynthesis in Medicago truncatula

Class: Protein modification. Proteins placed by automatic annotation (unreviewed entries).

Member: 2-(3-amino-3-carboxypropyl)histidine synthase (EC 2.5.1.108). Genes: MTR_5g007970 (G7K6J3), A0A097PM91
  L-histidyl-[translation elongation factor 2] + S-adenosyl-L-methionine = 2-[(3S)-amino-3-carboxypropyl]-L-histidyl-[translation elongation factor 2] + S-methyl-5'-thioadenosine + H(+) [RHEA:36783]
Member: diphthine methyl ester synthase (EC 2.1.1.314). Genes: MTR_3g113750 (G7J4Q4), MTR_1g107520 (A0A072VQP5)
  2-[(3S)-amino-3-carboxypropyl]-L-histidyl-[translation elongation factor 2] + 4 S-adenosyl-L-methionine = diphthine methyl ester-[translation elongation factor 2] + 4 S-adenosyl-L-homocysteine + 3 H(+) [RHEA:42652]
Other members. Genes: MTR_1g008370 (G7I4C6)
